Organism: Utricularia gibba
Source: MapMan bin assignment (PLAZA 5.0)

Genes assigned to this bin (1):
- unitig_749.g14350

MapMan bin: Coenzyme metabolism > iron-sulfur cluster assembly machinery > mitochondrial ISC system > assembly phase > adrenodoxin
Identifier: 7.11.2.1.5
Parent bin: Coenzyme metabolism > iron-sulfur cluster assembly machinery > mitochondrial ISC system > assembly phase
